IMP biosynthesis via salvage pathway in Flavimobilis marinus

Class: Purine metabolism. Proteins placed by automatic annotation (unreviewed entries).

Sub-pathway: IMP from hypoxanthine
Step 1 of 1: hypoxanthine phosphoribosyltransferase (EC 2.4.2.8). Genes: SAMN04488035_2007 (A0A1I2GWZ8)
  IMP + diphosphate = hypoxanthine + 5-phospho-alpha-D-ribose 1-diphosphate [RHEA:17973]
  GMP + diphosphate = guanine + 5-phospho-alpha-D-ribose 1-diphosphate [RHEA:25424]
